FMN biosynthesis in Streptomyces coelicolor A3(2)

Class: Cofactor biosynthesis. Proteins placed by automatic annotation (unreviewed entries).

Sub-pathway: FMN from riboflavin (ATP route)
Step 1 of 1: riboflavin kinase (EC 2.7.1.26); FAD synthase (EC 2.7.7.2). Genes: SCO5711 (Q9Z530)
  riboflavin + ATP = FMN + ADP + H(+) [RHEA:14357]
  FMN + ATP + H(+) = FAD + diphosphate [RHEA:17237]
